7,8-dihydroneopterin triphosphate biosynthesis in Agromyces luteolus

Class: Cofactor biosynthesis. Proteins placed by automatic annotation (unreviewed entries).

Sub-pathway: 7,8-dihydroneopterin triphosphate from GTP
Step 1 of 1: GTP cyclohydrolase I (EC 3.5.4.16). Genes: folE (GLX25_11335, A0A7C9HIB1)
  GTP + H2O = 7,8-dihydroneopterin 3'-triphosphate + formate + H(+) [RHEA:17473]
